L-methionine biosynthesis via de novo pathway in Serratia ficaria

Class: Amino-acid biosynthesis. Proteins placed by automatic annotation (unreviewed entries).

Sub-pathway: L-homoserine from L-aspartate
Step 1 of 3: aspartate kinase (EC 2.7.2.4). Genes: lysC (SAMEA4384070_04446, A0A240CC60)
  L-aspartate + ATP = 4-phospho-L-aspartate + ADP [RHEA:23776]
Step 1 of 3: aspartate kinase (EC 2.7.2.4); homoserine dehydrogenase (EC 1.1.1.3). Genes: thrA (SAMEA4384070_00712, A0A240AYB4), metL (SAMEA4384070_04719, A0A240CDW4)
  L-aspartate + ATP = 4-phospho-L-aspartate + ADP [RHEA:23776]
  L-homoserine + NAD(+) = L-aspartate 4-semialdehyde + NADH + H(+) [RHEA:15757]
  L-homoserine + NADP(+) = L-aspartate 4-semialdehyde + NADPH + H(+) [RHEA:15761]
Step 2 of 3: aspartate-semialdehyde dehydrogenase (EC 1.2.1.11). Genes: asd (SAMEA4384070_04605, A0A240CD54)
  L-aspartate 4-semialdehyde + phosphate + NADP(+) = 4-phospho-L-aspartate + NADPH + H(+) [RHEA:24284]

Sub-pathway: L-methionine from L-homocysteine (MetE route)
Step 1 of 1: 5-methyltetrahydropteroyltriglutamate--homocysteine S-methyltransferase (EC 2.1.1.14). Genes: metE_1 (SAMEA4384070_00216, A0A240AEU7)
  5-methyltetrahydropteroyltri-L-glutamate + L-homocysteine = tetrahydropteroyltri-L-glutamate + L-methionine [RHEA:21196]

Sub-pathway: L-methionine from L-homocysteine (MetH route)
Step 1 of 1: methionine synthase (EC 2.1.1.13). Genes: metH (SAMEA4384070_04455, A0A240CDB6)
  (6S)-5-methyl-5,6,7,8-tetrahydrofolate + L-homocysteine = (6S)-5,6,7,8-tetrahydrofolate + L-methionine [RHEA:11172]

Sub-pathway: O-succinyl-L-homoserine from L-homoserine
Step 1 of 1: homoserine O-succinyltransferase (EC 2.3.1.46). Genes: metA (SAMEA4384070_04464, A0A240CC82)
  L-homoserine + succinyl-CoA = O-succinyl-L-homoserine + CoA [RHEA:22008]
